Organism: Anthoceros agrestis
Source: MapMan bin assignment (PLAZA 5.0)

Ketopantoate hydroxymethyltransferase (2):
AagrBONN_evm.TU.Sc2ySwM_117.2358, AagrBONN_evm.TU.Sc2ySwM_117.1042

MapMan bin: Coenzyme metabolism > coenzyme A biosynthesis > pantothenate biosynthesis
Identifier: 7.4.1
Parent bin: Coenzyme metabolism > coenzyme A biosynthesis
Child terms with annotated genes: Coenzyme metabolism > coenzyme A biosynthesis > pantothenate biosynthesis > ketopantoate hydroxymethyltransferase (2)
